Organism: Candidatus Mycosynbacter amalyticus, genome GCF_025273655.1 (Other_Bacteria); 8 of 27 orthologous groups of one pathway present.

- GspE, Type II secretion system/type IV pilus assembly ATPase GspE/PulE/PilB (COG2804): GII36_RS00930 (WP_260763746.1, 585 aa), GII36_RS03575 (WP_260762545.1, 541 aa), GII36_RS04855 (WP_260763044.1, 592 aa)
- GspF, Type II secretion system/type IV pilus membrane platform protein GspF/PulF/PilC (COG1459): GII36_RS00940 (WP_260763749.1, 405 aa), GII36_RS04860 (WP_260763047.1, 408 aa)
- GspL, Type II secretion system/type IV pilus alignment protein GspL/PulL/PilM (COG4972): GII36_RS00910 (WP_260763739.1, 348 aa), GII36_RS04865 (WP_260763049.1, 350 aa)
- GspO, Type II secretion system/type IV prepilin peptidase GspO/PulO/PilD (COG1989): GII36_RS00950 (WP_260763752.1, 297 aa)
- GspO, Type II secretion system/type IV prepilin peptidase GspO/PulO/PilD (COG2165): GII36_RS00945 (WP_260763751.1, 163 aa), GII36_RS00960 (WP_260763756.1, 207 aa), GII36_RS01770 (WP_260763984.1, 218 aa), GII36_RS01880 (WP_260764018.1, 260 aa), GII36_RS02580 (WP_260764241.1, 205 aa), GII36_RS04615 (WP_260762954.1, 154 aa)
- PulJ, Type II secretion system protein PulJ/XcpW (COG4795): GII36_RS04605 (WP_260762950.1, 278 aa), GII36_RS04620 (WP_260762956.1, 257 aa)
- PilE, Type IV pilus minor pilin/pseudopilin PilE (COG4968): GII36_RS04645 (WP_260762961.1, 151 aa), GII36_RS04800 (WP_260763022.1, 170 aa), GII36_RS05890 (WP_313900705.1, 150 aa)
- PilT, Type IV pilus retraction ATPase PilT/PilU (COG2805): GII36_RS00935 (WP_260763747.1, 356 aa)
Not found in this genome: EpsS (COG6003), FimT (COG4970), GspC (COG3031), GspD (COG1450), GspM (COG3166), GspN (COG6001), GspS (COG6002), ComE (COG4796), PilO (COG3167), FimV (COG3170), PilA (COG4969), PilF (COG3063), PilJ (COG6004), PilV (COG4967), PilW (COG4966), PilX (COG4726), PilY1 (COG3419), PilX2 (COG6006), PilY2 (COG6005)

Pathway or system: Type II secretion/Type IV pili.
